Alanine, aspartate and glutamate metabolism - Apteryx rowi (Okarito brown kiwi)
KEGG pathway arow00250
Organism: Apteryx rowi (Okarito brown kiwi) (Eukaryotes > Animals > Birds > Palaeognathae)
Derived from the reference map by orthology, which does not show that the pathway is active here.
Class: Metabolism > Amino acid metabolism

GABA (gamma-Aminobutyrate) shunt (module M00027, complete in this genome)
1) L-Glutamate => 4-Aminobutanoate. L-Glutamate <=> 4-Aminobutanoate + CO2 (R00261, EC 4.1.1.15). Catalysed by glutamate decarboxylase: GAD1 (112963922), GAD2 (112966072).
2) 4-Aminobutanoate <=> Succinate semialdehyde. 4-Aminobutanoate + 2-Oxoglutarate <=> Succinate semialdehyde + L-Glutamate (R01648, EC 2.6.1.19). Catalysed by 4-aminobutyrate aminotransferase / (S)-3-amino-2-methylpropionate transaminase: ABAT (112967388).
3) Succinate semialdehyde => Succinate. Succinate semialdehyde + NAD+ + H2O <=> Succinate + NADH + H+ (R00713, EC 1.2.1.24). Catalysed by succinate-semialdehyde dehydrogenase: ALDH5A1 (112972793).

Further reactions
  L-Glutamate <=> Ammonia + 2-Oxoglutarate. L-Glutamate + NAD+ + H2O <=> 2-Oxoglutarate + Ammonia + NADH + H+ (R00243, EC 1.4.1.3). Catalysed by glutamate dehydrogenase (NAD(P)+): GLUD1 (112968096).
  L-Glutamate <=> Ammonia + 2-Oxoglutarate. L-Glutamate + NADP+ + H2O <=> 2-Oxoglutarate + Ammonia + NADPH + H+ (R00248, EC 1.4.1.3). Catalysed by glutamate dehydrogenase (NAD(P)+): GLUD1.
  L-Glutamate => L-Glutamine. ATP + L-Glutamate + Ammonia <=> ADP + Orthophosphate + L-Glutamine (R00253, EC 6.3.1.2). Catalysed by glutamine synthetase: 112963043, GLUL (112975076).
  L-Glutamine => Ammonia + L-Glutamate. L-Glutamine + H2O <=> L-Glutamate + Ammonia (R00256, EC 3.5.1.2, 6.3.5.5). Catalysed by glutaminase: GLS (112978334); carbamoyl-phosphate synthase / aspartate carbamoyltransferase / dihydroorotase: CAD (112961056).
  Ammonia => Carbamoyl phosphate. 2 ATP + Ammonia + CO2 + H2O <=> 2 ADP + Orthophosphate + Carbamoyl phosphate (R00149, EC 6.3.4.16). Catalysed by carbamoyl-phosphate synthase (ammonia): CPS1 (112977009).
  L-Glutamine => Carbamoyl phosphate. 2 ATP + L-Glutamine + HCO3- + H2O <=> 2 ADP + Orthophosphate + L-Glutamate + Carbamoyl phosphate (R00575, EC 6.3.5.5). Catalysed by carbamoyl-phosphate synthase / aspartate carbamoyltransferase / dihydroorotase: CAD.
  2-Oxoglutaramate => 2-Oxoglutarate. 2-Oxoglutaramate + H2O <=> 2-Oxoglutarate + Ammonia (R00269, EC 3.5.1.3). Catalysed by omega-amidase: NIT2 (112971374).
  L-Glutamine => D-Glucosamine 6-phosphate. L-Glutamine + D-Fructose 6-phosphate <=> L-Glutamate + D-Glucosamine 6-phosphate (R00768, EC 2.6.1.16). Catalysed by glutamine---fructose-6-phosphate transaminase (isomerizing): GFPT2 (112964807), GFPT1 (112973651).
  L-Glutamine => 5-Phosphoribosylamine. 5-Phosphoribosylamine + Diphosphate + L-Glutamate <=> L-Glutamine + 5-Phospho-alpha-D-ribose 1-diphosphate + H2O (R01072, EC 2.4.2.14). Catalysed by amidophosphoribosyltransferase: PPAT (112976750).
  (S)-1-Pyrroline-5-carboxylate <=> L-Glutamate. (S)-1-Pyrroline-5-carboxylate + NAD+ + 2 H2O <=> L-Glutamate + NADH + H+ (R00707, EC 1.2.1.88). Catalysed by 1-pyrroline-5-carboxylate dehydrogenase: ALDH4A1 (112973950).
  (S)-1-Pyrroline-5-carboxylate <=> L-Glutamate. (S)-1-Pyrroline-5-carboxylate + NADP+ + 2 H2O <=> L-Glutamate + NADPH + H+ (R00708, EC 1.2.1.88). Catalysed by 1-pyrroline-5-carboxylate dehydrogenase: ALDH4A1.
  Citrate => beta-Citryl-L-glutamate. ATP + Citrate + L-Glutamate <=> ADP + Orthophosphate + beta-Citryl-L-glutamate (R10677, EC 6.3.1.17). Catalysed by beta-citrylglutamate/N-acetylaspartylglutamate synthase: RIMKLB (112973974).
  L-Alanine <=> Pyruvate. L-Alanine + 2-Oxoglutarate <=> Pyruvate + L-Glutamate (R00258, EC 2.6.1.2). Catalysed by alanine transaminase: 112967189, GPT2 (112963367).
  L-Alanine => Pyruvate. L-Alanine + Glyoxylate <=> Pyruvate + Glycine (R00369, EC 2.6.1.44). Catalysed by alanine-glyoxylate transaminase / (R)-3-amino-2-methylpropionate-pyruvate transaminase: AGXT2 (112976243); alanine-glyoxylate transaminase / serine-glyoxylate transaminase / serine-pyruvate transaminase: AGXT (112971725).
  2-Oxosuccinamate => Oxaloacetate. 2-Oxosuccinamate + H2O <=> Oxaloacetate + Ammonia (R00348, EC 3.5.1.3). Catalysed by omega-amidase: NIT2.
  L-Aspartate <=> Oxaloacetate. L-Aspartate + 2-Oxoglutarate <=> Oxaloacetate + L-Glutamate (R00355, EC 2.6.1.1). Catalysed by aspartate aminotransferase, cytoplasmic: GOT1 (112961108); aspartate aminotransferase, mitochondrial: GOT2 (112975167).
  L-Aspartate => Oxaloacetate. L-Aspartate + H2O + Oxygen <=> Oxaloacetate + Ammonia + Hydrogen peroxide (R00357, EC 1.4.3.2). Catalysed by L-amino-acid oxidase: IL4I1 (112978516).
  D-Aspartate => Oxaloacetate. D-Aspartate + H2O + Oxygen <=> Oxaloacetate + Ammonia + Hydrogen peroxide (R00359, EC 1.4.3.1). Catalysed by D-aspartate oxidase: DDO (112977044).
  L-Asparagine => L-Aspartate. L-Asparagine + H2O <=> L-Aspartate + Ammonia (R00485, EC 3.5.1.1). Catalysed by L-asparaginase / beta-aspartyl-peptidase: ASRGL1 (112977527).
  L-Aspartate => N-Acetyl-L-aspartate. Acetyl-CoA + L-Aspartate <=> CoA + N-Acetyl-L-aspartate (R00487, EC 2.3.1.17). Catalysed by aspartate N-acetyltransferase: ASPNAT (112965518).
  N-Acetyl-L-aspartate => L-Aspartate. N-Acetyl-L-aspartate + H2O <=> Acetate + L-Aspartate (R00488, EC 3.5.1.15). Catalysed by aspartoacylase: ASPA (112960711).
  L-Aspartate <=> L-Asparagine. ATP + L-Aspartate + L-Glutamine + H2O <=> AMP + Diphosphate + L-Asparagine + L-Glutamate (R00578, EC 6.3.5.4). Catalysed by asparagine synthase (glutamine-hydrolysing): ASNS (112969391).
  L-Aspartate => N6-(1,2-Dicarboxyethyl)-AMP. GTP + IMP + L-Aspartate <=> GDP + Orthophosphate + N6-(1,2-Dicarboxyethyl)-AMP (R01135, EC 6.3.4.4). Catalysed by adenylosuccinate synthase: ADSS1 (112970973), 112961308, ADSS2 (112973861).
  N6-(1,2-Dicarboxyethyl)-AMP => Fumarate. N6-(1,2-Dicarboxyethyl)-AMP <=> Fumarate + AMP (R01083, EC 4.3.2.2). Catalysed by adenylosuccinate lyase: ADSL (112965752).
  L-Aspartate => N-Carbamoyl-L-aspartate. Carbamoyl phosphate + L-Aspartate <=> Orthophosphate + N-Carbamoyl-L-aspartate (R01397, EC 2.1.3.2). Catalysed by carbamoyl-phosphate synthase / aspartate carbamoyltransferase / dihydroorotase: CAD.
  L-Aspartate => N-(L-Arginino)succinate. ATP + L-Citrulline + L-Aspartate <=> AMP + Diphosphate + N-(L-Arginino)succinate (R01954, EC 6.3.4.5). Catalysed by argininosuccinate synthase: ASS1 (112964314).
  N-(L-Arginino)succinate => Fumarate. N-(L-Arginino)succinate <=> Fumarate + L-Arginine (R01086, EC 4.3.2.1). Catalysed by argininosuccinate lyase: ASL (112960764).
  N-Acetyl-L-aspartate => N-Acetylaspartylglutamate. ATP + N-Acetyl-L-aspartate + L-Glutamate <=> ADP + Orthophosphate + N-Acetylaspartylglutamate (R10678, EC 6.3.2.41). Catalysed by beta-citrylglutamate/N-acetylaspartylglutamate synthase: RIMKLB.
  N-Acetylaspartylglutamate => N-Acetyl-L-aspartate. N-Acetylaspartylglutamate + H2O <=> N-Acetyl-L-aspartate + L-Glutamate (R10687, EC 3.4.17.21). Catalysed by glutamate carboxypeptidase II (folate hydrolase 1): FOLH1B (112973711).
  N-Acetylaspartylglutamylglutamate => N-Acetylaspartylglutamate. N-Acetylaspartylglutamylglutamate + H2O <=> N-Acetylaspartylglutamate + L-Glutamate (R10688, EC 3.4.17.21). Catalysed by glutamate carboxypeptidase II (folate hydrolase 1): FOLH1B.

Modules complete in this genome
  GABA (gamma-Aminobutyrate) shunt (M00027)
